Receptor: CNTN1
Organism: Equus caballus

Ligands in cell-cell communication lists:
CNTN2: listed by ConnectomeDB2025; inferred from the human pair; PMID 12139915
L1CAM: listed by ConnectomeDB2025; inferred from the human pair; PMID 7595520
NCAM1: listed by ConnectomeDB2025; inferred from the human pair; PMID 12139915
PTPRZ1: listed by ConnectomeDB2025; inferred from the human pair; PMID 10103110, 20133774, 21969550, 7628014
TNC: listed by ConnectomeDB2025; inferred from the human pair; PMID 10103110
TNR: listed by ConnectomeDB2025; inferred from the human pair; PMID 16899820